Organism: Flavobacterium cellulosilyticum. Proteins placed by automatic annotation (unreviewed entries).

Other members. Genes: efp (E0F76_15520, A0A4R5C844)

Pathway: polypeptide chain elongation (protein biosynthesis) in Flavobacterium cellulosilyticum.
